DNA replication in Streptomyces typhae

Class: Genetic information processing. Proteins placed by automatic annotation (unreviewed entries).

Member: ribonucleoside-diphosphate reductase (EC 1.17.4.1). Genes: GPA10_00250 (A0A6L6WNE4), GPA10_00245 (A0A6L6WP00)
  a 2'-deoxyribonucleoside 5'-diphosphate + [thioredoxin]-disulfide + H2O = a ribonucleoside 5'-diphosphate + [thioredoxin]-dithiol [RHEA:23252]
